Pathway: Alzheimer disease - Bos mutus (wild yak)
KEGG pathway bom05010
Organism: Bos mutus (wild yak) (Eukaryotes > Animals > Mammals > Artiodactyla)
The steps and any description are KEGG's general ones. This genome's genes are matched to them by orthology.
Class: Human Diseases > Neurodegenerative disease

Interactions and regulation (reference wiring, genes placed by orthology):
* APP binds NAE1 and APBB1.
* APP inhibits GAPDH.
* MAPT inhibits ND1 group (ND1, ND2, ND3, ND4, ND4L, ND5, ND6, NDUFV1, NDUFV2, NDUFV3, NDUFA1, NDUFA2, NDUFA3, COXFA4, COXFA4L2, NDUFA5, NDUFA6, NDUFA7, NDUFA8, NDUFA9, NDUFA10, NDUFAB1, NDUFA11, NDUFA12, NDUFA13, NDUFB1, NDUFB2, NDUFB3, NDUFB4, NDUFB5, NDUFB6, NDUFB7, NDUFB8, NDUFB9, NDUFB10, NDUFB11, NDUFS1, NDUFS2, NDUFS3, NDUFS4, NDUFS5, NDUFS6, NDUFS7, NDUFS8, NDUFC1, NDUFC2, 102287341 [NDUFA1], 102278402 [NDUFA5], 102269545 [NDUFAB1], 102287792 [NDUFA12], 102270846 [NDUFB4], 102270261 [NDUFB8]).
* Manganese(2+) inhibits SDHA group (SDHA, SDHB, SDHC, SDHD).
* RTN3/RTN4 inhibits BACE1/BACE2.
* Hg inhibits MME.
* The complex of APOE + LPL activates LRP1.
* Amyloid beta protein 40/Amyloid beta protein 42 activates PPID.
* Amyloid beta protein 40/Amyloid beta protein 42 inhibits COX3 group (COX3, COX1, COX2, COX4I1, COX4I2, COX5A, COX5B, COX6A1, COX6A2, COX6B1, COX6B2, COX6C, COX7A2, COX7A1, COX7A2L, COX7B2, COX7B, COX7C, COX8A, 102267288 [COX1], 102278784 [COX1], 106701007 [COX4], 102274326 [COX5A], 102264524 [COX5B], 102270387 [COX6B], 102273168 [COX7A], 102266263 [COX7C], 102267680 [COX7C], 102270649 [COX7C], 102282881 [COX7C], 102284257 [COX7C], 102285770 [COX7C], 102288051 [COX7C], 106700981 [COX7C]) and HSD17B10.
* PPID activates VDAC1 group (VDAC1, VDAC2, VDAC3, SLC25A5, SLC25A6, SLC25A4, SLC25A31, PPIF, 102276673 [VDAC1]).
* CYCS group (CYCS, 102276866 [CYC], 102277261 [CYC], 102283393 [CYC], 106700494 [CYC]) activates CASP9.
* CASP9 activates CASP3.
* APAF1 activates CASP9.
* Amyloid beta protein 40/Amyloid beta protein 42 activates FAS/TNFRSF1A, CHRM1 group (CHRM1, CHRM3, CHRM5, GRM5), AGER, GRIN1 group (GRIN1, GRIN2A, GRIN2B, GRIN2C, GRIN2D), CACNA1C group (CACNA1C, CACNA1D, CACNA1F, CACNA1S) and 102272741 [CHRNA7].
* Amyloid beta protein 40/Amyloid beta protein 42 indirectly activates DKK1/DKK2/DKK4.
* CHRM1 group activates GNAQ.
* GNAQ activates PLCB4 group (PLCB4, PLCB1, PLCB3, PLCB2).
* PLCB4 group activates D-myo-Inositol 1,4,5-trisphosphate.
* D-myo-Inositol 1,4,5-trisphosphate activates ITPR1/ITPR2/ITPR3.
* FAS/TNFRSF1A activates FADD.
* FADD activates CASP8.
* CASP8 activates BID and CASP3.
* DKK1/DKK2/DKK4 inhibits WNT1 group (WNT1, WNT2B, WNT2, WNT3A, WNT3, WNT4, WNT5A, WNT5B, WNT6, WNT7A, WNT7B, WNT8A, WNT8B, WNT9A, WNT9B, WNT10B, WNT10A, WNT11, WNT16, 102287042 [WNT7]).
* WNT1 group activates the complex of LRP5/LRP6 + FZD1 group (FZD1, FZD7, FZD2, FZD3, FZD4, FZD8, FZD5, FZD6, FZD10, FZD9).
* The complex of LRP5/LRP6 + FZD1 group activates DVL2/DVL3/DVL1.
* DVL2/DVL3/DVL1 inhibits GSK3B.
* GSK3B activates MAPT by phosphorylation.
* GSK3B inhibits CTNNB1 by phosphorylation.
* MAPT inhibits TUBAL3 group (TUBAL3, TUBA1B, TUBA8, TUBA4A, 102270959 [TUBA], 102273697 [TUBA], 102281213 [TUBA], 138987704 [TUBA], 138987928 [TUBA], 138991458 [TUBA]) and TUBB4B group (TUBB4B, TUBB4A, TUBB, TUBB2A, TUBB6, TUBB1, 102277577 [TUBB], 102279506 [TUBB], 102285043 [TUBB], 106701394 [TUBB]).
* AGER activates NOX1/CYBB/NOX4 and HRAS group (HRAS, KRAS, NRAS, 102278591 [HRAS]).
* HRAS group activates ARAF/BRAF/RAF1.
* ARAF/BRAF/RAF1 activates MAP2K1/MAP2K2 by phosphorylation.
* MAP2K1/MAP2K2 activates MAPK3/MAPK1 by phosphorylation.
* NOX1/CYBB/NOX4 activates Superoxide.
* Superoxide activates RELA/NFKB1.
* RELA/NFKB1 induces expression of NOS2, PTGS2, TNF, IL6, IL1A/IL1B and CSF1.
* Calcium cation activates PPP3CA group (PPP3CA, PPP3CB, PPP3CC, PPP3R1, PPP3R2), NOS1, CAPN1/CAPN2 and CALM2 group (CALM2, CALML3, CALM1, CALM3, CALML4, CALML6, 102265605 [CALM], 102266295 [CALM], 102271961 [CALM], 102280361 [CALM], 102287375 [CALM]).
* Calcium cation indirectly activates MAPK3/MAPK1.
* MAPK3/MAPK1 activates CASP3.
* CALM2 group activates PPP3CA group.
* PPP3CA group activates BAD by dephosphorylation.
* PPP3CA group activates GSK3B.
* GSK3B activates ARAF/BRAF/RAF1 and MAP2K1/MAP2K2 by phosphorylation.
* NOS1 activates Nitric oxide.
* CAPN1/CAPN2 activates CDK5R1.
* PSEN1/PSEN2 activates RYR3 and ITPR1/ITPR2/ITPR3.
* PSEN1/PSEN2 inhibits EIF2AK3 and ERN1.
* PSEN1/PSEN2 indirectly inhibits ATF6.
* EIF2AK3 activates EIF2S1.
* EIF2S1 activates ATF4.
* ATF4 induces expression of DDIT3.
* ERN1 activates XBP1.
* ERN1 binds TRAF2.
* TRAF2 activates MAP3K5.
* MAP3K5 activates MAP2K7 by phosphorylation.
* MAP2K7 activates MAPK9/MAPK10/MAPK8 by phosphorylation.
* ATF6 induces expression of XBP1 and DDIT3.
* Amyloid beta protein 40/Amyloid beta protein 42 inhibits the complex of PSMA6 group (PSMA6, PSMA2, PSMA4, PSMA8, PSMA7, PSMA5, PSMA1, PSMA3, PSMB6, PSMB7, PSMB3, PSMB2, PSMB5, PSMB1, PSMB4) + PSMC2 group (PSMC2, PSMC1, PSMC4, PSMC6, PSMC3, PSMC5, PSMD2, PSMD1, PSMD3, PSMD9, PSMD12, PSMD11, PSMD6, PSMD7, PSMD13, PSMD4, PSMD14, PSMD8, ADRM1, SEM1).
* Zinc cation activates GSK3B.
* Amyloid beta protein 40/Amyloid beta protein 42 activates MAP3K5.
* Fe2+ activates CDK5.
* CDK5 activates GSK3B.
* CDK5 activates MAPT by phosphorylation.
* CDK5R1 activates MAPT by phosphorylation.
* CASP3 activates MAPT.
* CASP7 activates MAPT.
* PSEN1 activates GSK3B.
* GSK3B inhibits KIF5A group (KIF5A, KIF5C, KIF5B, KLC1, KLC2, KLC4, KLC3) by phosphorylation.
* [Protein]-N(epsilon)-(carboxymethyl)lysine/[Protein]-N(epsilon)-(carboxyethyl)lysine/[Protein]-pyrraline activates AGER.
* AMBRA1 activates BECN2/BECN1 by phosphorylation.
* TNF activates TNFRSF1A.
* INS activates INSR.
* INSR activates IRS1 group (IRS1, IRS2, IRS4, 138985564 [IRS3]) by phosphorylation.
* IRS1 group activates PIK3CD group (PIK3CD, PIK3CA, PIK3CB, PIK3R1, PIK3R3, PIK3R2).
* PIK3CD group activates Phosphatidylinositol-3,4,5-trisphosphate.
* Phosphatidylinositol-3,4,5-trisphosphate activates AKT3/AKT2/AKT1.
* EIF2AK2 inhibits IRS1 group by phosphorylation.
* MAPK9/MAPK10/MAPK8 inhibits IRS1 group by phosphorylation.
* CHUK/IKBKB/IKBKG inhibits IRS1 group by phosphorylation.
* MTOR inhibits the complex of ULK1/ULK2 + ATG13 + RB1CC1 + ATG101 by phosphorylation.
* The complex of BECN2/BECN1 + PIK3R4 + PIK3C3 + ATG14 + NRBF2 activates 1-Phosphatidyl-1D-myo-inositol 3-phosphate.
* 1-Phosphatidyl-1D-myo-inositol 3-phosphate activates WIPI1/WIPI2.
* ATG2A/ATG2B binds WIPI1/WIPI2.

Genes:
* GAPDH (102275759): glyceraldehyde-3-phosphate dehydrogenase [K00134; EC 1.2.1.12]
* WNT2B (102285570): protein Wnt-2b isoform X1 [K00182]
* WNT2 (102288008): protein Wnt-2 [K00182]
* SDHA (102278228): succinate dehydrogenase [ubiquinone] flavoprotein subunit, mitochondrial isoform X1 [K00234; EC 1.3.5.1]
* SDHB (102274978): succinate dehydrogenase [ubiquinone] iron-sulfur subunit, mitochondrial isoform X1 [K00235; EC 1.3.5.1]
* SDHC (102277085): succinate dehydrogenase cytochrome b560 subunit, mitochondrial [K00236]
* SDHD (102281830): succinate dehydrogenase [ubiquinone] cytochrome b small subunit, mitochondrial isoform X1 [K00237]
* WNT3A (102275609): protein Wnt-3a isoform X2 [K00312]
* WNT3 (102281377): proto-oncogene Wnt-3 [K00312]
* WNT4 (102269858): protein Wnt-4 isoform X1 [K00408]
* UQCRFS1 (102283287): cytochrome b-c1 complex subunit Rieske, mitochondrial [K00411; EC 7.1.1.8]
* CYTB (22161778): cytochrome b [K00412]
* CYC1 (102270480): cytochrome c1, heme protein, mitochondrial [K00413]
* UQCRC1 (102272636): cytochrome b-c1 complex subunit 1, mitochondrial [K00414]
* UQCRC2 (102281629): cytochrome b-c1 complex subunit 2, mitochondrial [K00415]
* UQCRH (102282170): cytochrome b-c1 complex subunit 6, mitochondrial isoform X1 [K00416]
* UQCRB (102283409): cytochrome b-c1 complex subunit 7 isoform X1 [K00417]
* UQCRQ (102271679): cytochrome b-c1 complex subunit 8 [K00418]
* UQCR10 (102270524): cytochrome b-c1 complex subunit 9 isoform X1 [K00419]
* UQCR11 (102273579): cytochrome b-c1 complex subunit 10 [K00420]
* WNT5A (102269211): protein Wnt-5a isoform X1 [K00444]
* WNT5B (102276467): protein Wnt-5b [K00444]
* WNT6 (102286828): protein Wnt-6 [K00445]
* WNT7A (102279575): protein Wnt-7a [K00572]
* WNT7B (102284700): protein Wnt-7b [K00572]
* 102287042: protein Wnt-7b [K00572]
* WNT8A (102285045): protein Wnt-8a [K00714]
* WNT8B (102285959): protein Wnt-8b [K00714]
* PIK3C3 (102282920): phosphatidylinositol 3-kinase catalytic subunit type 3 [K00914; EC 2.7.1.137]
* PIK3CD (102274461): phosphatidylinositol 4,5-bisphosphate 3-kinase catalytic subunit delta isoform isoform X1 [K00922; EC 2.7.1.153]
* PIK3CA (102274553): phosphatidylinositol 4,5-bisphosphate 3-kinase catalytic subunit alpha isoform [K00922; EC 2.7.1.153]
* PIK3CB (102277548): phosphatidylinositol 4,5-bisphosphate 3-kinase catalytic subunit beta isoform [K00922; EC 2.7.1.153]
* LPL (102266770): lipoprotein lipase [K01059; EC 3.1.1.34]
* WNT9A (102278321): protein Wnt-9a [K01064]
* WNT9B (102283149): protein Wnt-9b [K01064]
* WNT10B (102267865): protein Wnt-10b isoform X1 [K01357]
* WNT10A (102276805): protein Wnt-10a [K01357]
* CAPN1 (102283099): calpain-1 catalytic subunit [K01367; EC 3.4.22.52]
* WNT11 (102266913): protein Wnt-11 [K01384]
* MME (102276645): membrane metalloendopeptidase [K01389; EC 3.4.24.11]
* IDE (102265572): insulin degrading enzyme [K01408; EC 3.4.24.56]
* WNT16 (102274851): protein Wnt-16 [K01558]
* APAF1 (102285660): apoptotic protease-activating factor 1 isoform X1 [K02084]
* APC (102272116): APC, WNT signaling pathway regulator [K02085]
* APC2 (102282143): APC2, WNT signaling pathway regulator [K02085]
* CDK5 (102265949): cyclin dependent kinase 5 [K02090; EC 2.7.11.22]
* CTNNB1 (102275011): catenin beta 1 [K02105]
* ATP8 (22161770): ATP synthase F0 subunit 8 [K02125]
* ATP6 (22161771): ATP synthase F0 subunit 6 [K02126]
* ATP5PB (102287079): ATP synthase F(0) complex subunit B1, mitochondrial [K02127]
* ATP5MC2 (102265342): ATP synthase F(0) complex subunit C2, mitochondrial [K02128]
* 102266899: F-type H+-transporting ATPase subunit c [K02128]
* ATP5MC1 (102272523): ATP synthase F(0) complex subunit C1, mitochondrial [K02128]
* ATP5MC3 (102284908): ATP synthase F(0) complex subunit C3, mitochondrial [K02128]
* ATP5PF (102276478): ATP synthase-coupling factor 6, mitochondrial isoform X1 [K02131]
* ATP5F1A (102276545): ATP synthase subunit alpha, mitochondrial [K02132]
* ATP5F1B (102281283): ATP synthase subunit beta, mitochondrial [K02133; EC 7.1.2.2]
* ATP5F1D (102278585): ATP synthase subunit delta, mitochondrial [K02134]
* 102283527: F-type H+-transporting ATPase subunit epsilon [K02135]
* ATP5F1E (106701624): ATP synthase subunit epsilon, mitochondrial [K02135]
* ATP5F1C (102272177): ATP synthase subunit gamma, mitochondrial isoform X1 [K02136]
* ATP5PO (102277102): ATP synthase subunit O, mitochondrial [K02137]
* ATP5PD (102283543): ATP synthase subunit d, mitochondrial [K02138]
* AXIN1 (102267637): axin 1 [K02157]
* BAD (102275975): bcl2-associated agonist of cell death [K02158]
* DKK1 (102279768): dickkopf WNT signaling pathway inhibitor 1 [K02165]
* DKK2 (102280056): dickkopf WNT signaling pathway inhibitor 2 [K02165]
* DKK4 (102283413): dickkopf WNT signaling pathway inhibitor 4 [K02165]
* 102265605: calmodulin-alpha [K02183]
* 102266295: calmodulin [K02183]
* CALM2 (102268061): calmodulin-2 isoform X2 [K02183]
* CALML3 (102269657): calmodulin-like protein 3 [K02183]
* 102271961: calmodulin-2/4-like [K02183]
* 102280361: calmodulin-alpha [K02183]
* CALM1 (102281667): calmodulin-1 isoform X1 [K02183]
* CALM3 (102282476): calmodulin-3 [K02183]
* CALML4 (102284406): calmodulin-like protein 4 [K02183]
* CALML6 (102285968): LOW QUALITY PROTEIN: calmodulin-like protein 6 [K02183]
* 102287375: calmodulin [K02183]
* CASP3 (102287348): caspase-3 [K02187; EC 3.4.22.56]
* FZD2 (102277539): frizzled-2 [K02235]
* 102267288: cytochrome c oxidase subunit 1-like [K02256; EC 7.1.1.9]
* 102278784: cytochrome c oxidase subunit 1-like [K02256; EC 7.1.1.9]
* COX1 (22161768): cytochrome c oxidase subunit I [K02256; EC 7.1.1.9]
* COX2 (22161769): cytochrome c oxidase subunit II [K02261]
* COX3 (22161772): cytochrome c oxidase subunit III [K02262]
* COX4I1 (102273691): cytochrome c oxidase subunit 4 isoform 1, mitochondrial [K02263]
* COX4I2 (102278005): cytochrome c oxidase subunit 4 isoform 2, mitochondrial isoform X1 [K02263]
* 106701007: cytochrome c oxidase subunit 4 isoform 1, mitochondrial-like [K02263]
* 102274326: cytochrome c oxidase subunit 5A, mitochondrial-like [K02264]
* COX5A (102279149): cytochrome c oxidase subunit 5A, mitochondrial [K02264]
* 102264524: cytochrome c oxidase subunit 5B, mitochondrial-like [K02265]
* COX5B (102286844): cytochrome c oxidase subunit 5B, mitochondrial [K02265]
* COX6A1 (102266923): cytochrome c oxidase subunit 6A1, mitochondrial [K02266]
* COX6A2 (102269681): cytochrome c oxidase subunit 6A2, mitochondrial [K02266]
* 102270387: cytochrome c oxidase subunit 6b [K02267]
* COX6B1 (102275847): cytochrome c oxidase subunit 6B1 [K02267]
* COX6B2 (102286900): cytochrome c oxidase subunit 6B2 [K02267]
* COX6C (102269295): cytochrome c oxidase subunit 6C [K02268]
* 102273168: cytochrome c oxidase subunit 7a [K02270]
* COX7A2 (102278351): cytochrome c oxidase subunit 7A2, mitochondrial [K02270]
* COX7A1 (102282043): cytochrome c oxidase subunit 7A1, mitochondrial [K02270]
* COX7A2L (102286307): cytochrome c oxidase subunit 7A2-like, mitochondrial [K02270]
* COX7B2 (102265796): cytochrome c oxidase subunit 7B2, mitochondrial [K02271]
* COX7B (102277731): cytochrome c oxidase subunit 7B, mitochondrial [K02271]
* COX7C (102264900): cytochrome c oxidase subunit 7C, mitochondrial [K02272]
* 102266263: cytochrome c oxidase subunit 7C, mitochondrial [K02272]
* 102267680: cytochrome c oxidase subunit 7c [K02272]
* 102270649: cytochrome c oxidase subunit 7c [K02272]
* 102282881: cytochrome c oxidase subunit 7c [K02272]
* 102284257: cytochrome c oxidase subunit 7c [K02272]
* 102285770: uncharacterized LOC102285770 [K02272]
* 102288051: cytochrome c oxidase subunit 7c [K02272]
* 106700981: cytochrome c oxidase subunit 7c [K02272]
* COX8A (102279352): cytochrome c oxidase subunit 8A, mitochondrial [K02273]
* FZD3 (102273339): frizzled class receptor 3 [K02329]
* DVL2 (102273776): segment polarity protein dishevelled homolog DVL-2 isoform X2 [K02353]
* DVL3 (102280462): segment polarity protein dishevelled homolog DVL-3 isoform X1 [K02353]
* DVL1 (102287954): segment polarity protein dishevelled homolog DVL-1 isoform X1 [K02353]
* FZD4 (102286685): frizzled-4 [K02354]
* FADD (102271962): FAS-associated death domain protein [K02373]
* FZD8 (102276331): frizzled-8 [K02375]
* FZD5 (102282966): frizzled-5 [K02375]
* FZD6 (102265247): frizzled-6 [K02376]
* FZD1 (102269934): frizzled-1 [K02432]
* FZD7 (102275255): frizzled-7 [K02432]
* NFKB1 (102286969): nuclear factor NF-kappa-B p105 subunit isoform X1 [K02580]
* PIK3R1 (102266922): phosphatidylinositol 3-kinase regulatory subunit alpha isoform X1 [K02649]
* PIK3R3 (102280296): phosphatidylinositol 3-kinase regulatory subunit gamma isoform X1 [K02649]
* PIK3R2 (102286868): phosphatidylinositol 3-kinase regulatory subunit beta [K02649]
* PSMA1 (102282779): proteasome subunit alpha type-1 [K02725; EC 3.4.25.1]
* PSMA2 (102280502): proteasome subunit alpha type-2 [K02726; EC 3.4.25.1]
* PSMA3 (102278344): proteasome subunit alpha type-3 isoform X2 [K02727; EC 3.4.25.1]
* PSMA4 (102281751): proteasome subunit alpha type-4 [K02728; EC 3.4.25.1]
* PSMA5 (102286734): proteasome subunit alpha type-5 [K02729; EC 3.4.25.1]
* PSMA6 (102268867): proteasome subunit alpha type-6 [K02730; EC 3.4.25.1]
* PSMA8 (102267252): proteasome subunit alpha-type 8 isoform X2 [K02731; EC 3.4.25.1]
* PSMA7 (102267294): proteasome subunit alpha type-7 [K02731; EC 3.4.25.1]
* PSMB1 (102283073): proteasome subunit beta type-1 [K02732; EC 3.4.25.1]
* PSMB2 (102273312): proteasome subunit beta type-2 [K02734; EC 3.4.25.1]
* PSMB3 (102285347): proteasome subunit beta type-3 [K02735; EC 3.4.25.1]
* PSMB4 (102273322): LOW QUALITY PROTEIN: proteasome subunit beta type-4 [K02736; EC 3.4.25.1]
* PSMB5 (102277881): proteasome subunit beta type-5 [K02737; EC 3.4.25.1]
* PSMB6 (102288037): proteasome subunit beta type-6 isoform X1 [K02738; EC 3.4.25.1]
* PSMB7 (102287415): proteasome subunit beta type-7 [K02739; EC 3.4.25.1]
* HRAS (102277011): GTPase HRas isoform X1 [K02833]
* 102278591: GTPase HRas [K02833]
* FZD10 (102267470): frizzled-10 [K02842]
* FZD9 (102272449): frizzled-9 [K02842]
* PSMD2 (102278209): 26S proteasome non-ATPase regulatory subunit 2 [K03028]
* PSMD4 (102270676): 26S proteasome non-ATPase regulatory subunit 4 isoform X2 [K03029]
* PSMD14 (102287909): 26S proteasome non-ATPase regulatory subunit 14 isoform X1 [K03030]
* PSMD8 (102265951): 26S proteasome non-ATPase regulatory subunit 8 [K03031]
* PSMD1 (102271943): 26S proteasome non-ATPase regulatory subunit 1 [K03032]
* PSMD3 (102271911): 26S proteasome non-ATPase regulatory subunit 3 [K03033]
* PSMD12 (102279603): 26S proteasome non-ATPase regulatory subunit 12 [K03035]
* PSMD11 (102266745): 26S proteasome non-ATPase regulatory subunit 11 [K03036]
* PSMD6 (102281977): 26S proteasome non-ATPase regulatory subunit 6 [K03037]
* PSMD7 (102280022): 26S proteasome non-ATPase regulatory subunit 7 [K03038]
* PSMD13 (102274269): 26S proteasome non-ATPase regulatory subunit 13 [K03039]
* PSMC2 (102266173): 26S proteasome regulatory subunit 7 [K03061]
* PSMC1 (102284281): 26S proteasome regulatory subunit 4 [K03062]
* PSMC4 (102266918): 26S proteasome regulatory subunit 6B [K03063]
* PSMC6 (102285542): 26S proteasome regulatory subunit 10B [K03064]
* PSMC3 (102277499): 26S proteasome regulatory subunit 6A [K03065]
* PSMC5 (102273025): 26S proteasome regulatory subunit 8 [K03066]
* LRP5 (102268590): LOW QUALITY PROTEIN: low-density lipoprotein receptor-related protein 5 [K03068]
* LRP6 (102277840): low-density lipoprotein receptor-related protein 6 isoform X2 [K03068]
* FRAT1 (102269752): proto-oncogene FRAT1 [K03069]
* GSK3B (102275260): glycogen synthase kinase-3 beta isoform X1 [K03083; EC 2.7.11.26]
* FRAT2 (138985848): frequently rearranged in advanced T-cell lymphomas 2 [K03096]
* CSNK2A2 (102272104): casein kinase II subunit alpha' isoform X1 [K03097; EC 2.7.11.1]
* CSNK2A1 (102281103): casein kinase II subunit alpha isoform X1 [K03097; EC 2.7.11.1]
* CSNK2B (102281369): casein kinase II subunit beta [K03115]
* TNF (102277911): tumor necrosis factor isoform X1 [K03156]
* TNFRSF1A (102285873): tumor necrosis factor receptor superfamily member 1A [K03158]
* TRAF2 (102275265): TNF receptor-associated factor 2 [K03173; EC 2.3.2.27]
* WNT1 (102268143): proto-oncogene Wnt-1 [K03209]
* EIF2S1 (102270765): eukaryotic translation initiation factor 2 subunit 1 [K03237]
* CAPN2 (102276298): calpain-2 catalytic subunit [K03853; EC 3.4.22.53]
* ND1 (22161779): NADH dehydrogenase subunit 1 [K03878; EC 7.1.1.2]
* ND2 (22161767): NADH dehydrogenase subunit 2 [K03879; EC 7.1.1.2]
* ND3 (22161773): NADH dehydrogenase subunit 3 [K03880; EC 7.1.1.2]
* ND4 (22161775): NADH dehydrogenase subunit 4 [K03881; EC 7.1.1.2]
* ND4L (22161774): NADH dehydrogenase subunit 4L [K03882; EC 7.1.1.2]
* ND5 (22161776): NADH dehydrogenase subunit 5 [K03883; EC 7.1.1.2]
* ND6 (22161777): NADH dehydrogenase subunit 6 [K03884; EC 7.1.1.2]
* NDUFS1 (102269675): LOW QUALITY PROTEIN: NADH-ubiquinone oxidoreductase 75 kDa subunit, mitochondrial [K03934; EC 7.1.1.2]
* NDUFS2 (102274147): NADH dehydrogenase [ubiquinone] iron-sulfur protein 2, mitochondrial isoform X1 [K03935; EC 7.1.1.2]
* NDUFS3 (102281347): NADH dehydrogenase [ubiquinone] iron-sulfur protein 3, mitochondrial [K03936; EC 7.1.1.2]
* NDUFS4 (102275372): NADH dehydrogenase [ubiquinone] iron-sulfur protein 4, mitochondrial isoform X2 [K03937]
* NDUFS5 (102282129): NADH dehydrogenase [ubiquinone] iron-sulfur protein 5 [K03938]
* NDUFS6 (106700772): NADH dehydrogenase [ubiquinone] iron-sulfur protein 6, mitochondrial [K03939]
* NDUFS7 (102277555): NADH dehydrogenase [ubiquinone] iron-sulfur protein 7, mitochondrial [K03940; EC 7.1.1.2]
* NDUFS8 (102286718): NADH dehydrogenase [ubiquinone] iron-sulfur protein 8, mitochondrial isoform X1 [K03941; EC 7.1.1.2]
* NDUFV1 (102272484): NADH dehydrogenase [ubiquinone] flavoprotein 1, mitochondrial [K03942; EC 7.1.1.2]
* NDUFV2 (102276453): NADH dehydrogenase [ubiquinone] flavoprotein 2, mitochondrial [K03943; EC 7.1.1.2]
* NDUFV3 (102285119): NADH dehydrogenase [ubiquinone] flavoprotein 3, mitochondrial isoform X2 [K03944]
* NDUFA1 (102279499): NADH dehydrogenase [ubiquinone] 1 alpha subcomplex subunit 1 [K03945]
* 102287341: NADH dehydrogenase [ubiquinone] 1 alpha subcomplex subunit 1-like [K03945]
* NDUFA2 (102285927): NADH dehydrogenase [ubiquinone] 1 alpha subcomplex subunit 2 [K03946]
* NDUFA3 (102287118): NADH:ubiquinone oxidoreductase subunit A3 [K03947]
* COXFA4 (102278208): cytochrome c oxidase subunit NDUFA4 [K03948]
* COXFA4L2 (102286782): NADH dehydrogenase [ubiquinone] 1 alpha subcomplex subunit 4-like 2 [K03948]
* 102278402: NADH dehydrogenase [ubiquinone] 1 alpha subcomplex subunit 5-like [K03949]
* NDUFA5 (102282910): NADH dehydrogenase [ubiquinone] 1 alpha subcomplex subunit 5 [K03949]
* NDUFA6 (102281197): NADH dehydrogenase [ubiquinone] 1 alpha subcomplex subunit 6 [K03950]
* NDUFA7 (102275104): NADH dehydrogenase [ubiquinone] 1 alpha subcomplex subunit 7 [K03951]
* NDUFA8 (102286379): NADH dehydrogenase [ubiquinone] 1 alpha subcomplex subunit 8 [K03952]
* NDUFA9 (102270113): NADH dehydrogenase [ubiquinone] 1 alpha subcomplex subunit 9, mitochondrial [K03953]
* NDUFA10 (102271415): LOW QUALITY PROTEIN: NADH dehydrogenase [ubiquinone] 1 alpha subcomplex subunit 10, mitochondrial [K03954]
* 102269545: acyl carrier protein, mitochondrial-like [K03955]
* NDUFAB1 (102271332): acyl carrier protein, mitochondrial [K03955]
* NDUFA11 (102271827): NADH dehydrogenase [ubiquinone] 1 alpha subcomplex subunit 11 [K03956]
* NDUFB1 (102278125): NADH:ubiquinone oxidoreductase subunit B1 [K03957]
* NDUFB2 (102278908): NADH dehydrogenase [ubiquinone] 1 beta subcomplex subunit 2, mitochondrial [K03958]
* NDUFB3 (102283359): NADH dehydrogenase [ubiquinone] 1 beta subcomplex subunit 3 isoform X2 [K03959]
* 102270846: NADH dehydrogenase [ubiquinone] 1 beta subcomplex subunit 4 [K03960]
* NDUFB4 (102274842): NADH dehydrogenase [ubiquinone] 1 beta subcomplex subunit 4 [K03960]
* NDUFB5 (102277192): NADH dehydrogenase [ubiquinone] 1 beta subcomplex subunit 5, mitochondrial [K03961]
* NDUFB6 (102277839): NADH dehydrogenase [ubiquinone] 1 beta subcomplex subunit 6 [K03962]
* NDUFB7 (102279407): NADH dehydrogenase [ubiquinone] 1 beta subcomplex subunit 7 [K03963]
* 102270261: NADH dehydrogenase (ubiquinone) 1 beta subcomplex subunit 8 [K03964]
* NDUFB8 (102285299): NADH dehydrogenase [ubiquinone] 1 beta subcomplex subunit 8, mitochondrial [K03964]
* NDUFB9 (102287778): NADH dehydrogenase [ubiquinone] 1 beta subcomplex subunit 9 isoform X2 [K03965]
* NDUFB10 (102282668): NADH dehydrogenase [ubiquinone] 1 beta subcomplex subunit 10 [K03966]
* NDUFC1 (102278157): NADH dehydrogenase [ubiquinone] 1 subunit C1, mitochondrial [K03967]
* NDUFC2 (102277732): NADH dehydrogenase [ubiquinone] 1 subunit C2 [K03968]
* CHRM1 (102275926): muscarinic acetylcholine receptor M1 [K04129]
* CHRM3 (102271803): muscarinic acetylcholine receptor M3 [K04131]
* CHRM5 (102269437): muscarinic acetylcholine receptor M5 [K04133]
* PPP3CA (102266749): protein phosphatase 3 catalytic subunit alpha isoform X1 [K04348; EC 3.1.3.16]
* PPP3CB (102275863): serine/threonine-protein phosphatase 2B catalytic subunit beta isoform isoform X1 [K04348; EC 3.1.3.16]
* PPP3CC (102286752): serine/threonine-protein phosphatase 2B catalytic subunit gamma isoform isoform X2 [K04348; EC 3.1.3.16]
* BRAF (102278631): serine/threonine-protein kinase B-raf isoform X1 [K04365; EC 2.7.11.1]
* RAF1 (102288216): RAF proto-oncogene serine/threonine-protein kinase isoform X1 [K04366; EC 2.7.11.1]
* MAP2K1 (102280670): dual specificity mitogen-activated protein kinase kinase 1 isoform X1 [K04368; EC 2.7.12.2]
* MAP2K2 (102271710): dual specificity mitogen-activated protein kinase kinase 2 isoform X2 [K04369; EC 2.7.12.2]
* MAPK3 (102272368): mitogen-activated protein kinase 3 [K04371; EC 2.7.11.24]
* MAPK1 (102284931): mitogen-activated protein kinase 1 [K04371; EC 2.7.11.24]
* ATF4 (102267423): cyclic AMP-dependent transcription factor ATF-4 [K04374]
* MAPT (102270620): microtubule-associated protein tau isoform X9 [K04380]
* IL1A (102282330): interleukin-1 alpha [K04383]
* AXIN2 (102278168): axin 2 [K04385]
* FAS (102273906): tumor necrosis factor receptor superfamily member 6 isoform X1 [K04390]
* CASP7 (102271384): caspase-7 [K04397; EC 3.4.22.60]
* CASP8 (102272602): caspase-8 [K04398; EC 3.4.22.61]
* CASP9 (102268660): caspase-9 isoform X1 [K04399; EC 3.4.22.62]
* MAP3K5 (102276849): LOW QUALITY PROTEIN: mitogen-activated protein kinase kinase kinase 5 [K04426; EC 2.7.11.25]
* MAP2K7 (102272638): dual specificity mitogen-activated protein kinase kinase 7 isoform X1 [K04431; EC 2.7.12.2]
* MAPK9 (102266960): mitogen-activated protein kinase 9 isoform X1 [K04440; EC 2.7.11.24]
* MAPK10 (102272421): mitogen-activated protein kinase 10 [K04440; EC 2.7.11.24]
* MAPK8 (102277976): mitogen-activated protein kinase 8 isoform X1 [K04440; EC 2.7.11.24]
* DDIT3 (102284065): DNA damage inducible transcript 3 [K04452]
* DDIT3 (138983909): DNA damage-inducible transcript 3 protein [K04452]
* AKT3 (102265427): RAC-gamma serine/threonine-protein kinase isoform X1 [K04456; EC 2.7.11.1]
* AKT2 (102275199): AKT serine/threonine kinase 2 [K04456; EC 2.7.11.1]
* AKT1 (102283212): RAC-alpha serine/threonine-protein kinase [K04456; EC 2.7.11.1]
* CHUK (102281886): inhibitor of nuclear factor kappa-B kinase subunit alpha isoform X1 [K04467; EC 2.7.11.10]
* PSEN1 (102282629): presenilin 1 [K04505; EC 3.4.23.-]
* IL1B (102282890): interleukin-1 beta [K04519]
* APP (102267321): amyloid beta precursor protein [K04520]
* BACE1 (102275622): beta-secretase 1 [K04521; EC 3.4.23.46]
* PSEN2 (102284134): presenilin 2 [K04522; EC 3.4.23.-]
* APOE (102276000): apolipoprotein E [K04524]
* INS (102274400): insulin [K04526]
* INSR (102285317): insulin receptor isoform X1 [K04527; EC 2.7.10.1]
* SNCA (102269395): synuclein alpha [K04528]
* APBB1 (102282509): amyloid beta precursor protein binding family B member 1 [K04529]
* NAE1 (102276644): NEDD8-activating enzyme E1 regulatory subunit [K04532]
* LRP1 (102287547): LDL receptor related protein 1 [K04550]
* GRM5 (102273282): metabotropic glutamate receptor 5 [K04604]
* GNAQ (102287414): G protein subunit alpha q [K04634]
* BID (102279560): BH3-interacting domain death agonist isoform X1 [K04726]
* RELA (102268417): transcription factor p65 [K04735]
* 102272741: nicotinic acetylcholine receptor alpha-7 [K04809]
* CACNA1C (102277590): voltage-dependent L-type calcium channel subunit alpha-1C isoform X1 [K04850]
* CACNA1D (102271623): voltage-dependent L-type calcium channel subunit alpha-1D isoform X5 [K04851]
* CACNA1F (102286805): voltage-dependent L-type calcium channel subunit alpha-1F isoform X1 [K04853]
* CACNA1S (102272241): voltage-dependent L-type calcium channel subunit alpha-1S [K04857]
* ITPR1 (102269088): inositol 1,4,5-trisphosphate-gated calcium channel ITPR1 isoform X1 [K04958]
* ITPR2 (102269013): inositol 1,4,5-trisphosphate-gated calcium channel ITPR2 isoform X1 [K04959]
* ITPR3 (102271039): inositol 1,4,5-trisphosphate-gated calcium channel ITPR3 [K04960]
* RYR3 (102270854): LOW QUALITY PROTEIN: ryanodine receptor 3 [K04963]
* GRIN1 (102276953): glutamate receptor ionotropic, NMDA 1 isoform X1 [K05208]
* GRIN2A (102283831): glutamate receptor ionotropic, NMDA 2A isoform X1 [K05209]
* GRIN2B (102273574): glutamate receptor ionotropic, NMDA 2B [K05210]
* GRIN2C (102272710): LOW QUALITY PROTEIN: glutamate receptor ionotropic, NMDA 2C [K05211]
* GRIN2D (102266852): glutamate receptor ionotropic, NMDA 2D [K05212]
* IL6 (102287919): interleukin-6 [K05405]
* CSF1 (102269710): macrophage colony-stimulating factor 1 isoform X1 [K05453]
* ATP2A1 (102278227): sarcoplasmic/endoplasmic reticulum calcium ATPase 1 [K05853; EC 7.2.2.10]
* ATP2A2 (102281077): sarcoplasmic/endoplasmic reticulum calcium ATPase 2 isoform X2 [K05853; EC 7.2.2.10]
* ATP2A3 (102287572): sarcoplasmic/endoplasmic reticulum calcium ATPase 3 isoform X1 [K05853; EC 7.2.2.10]
* PLCB4 (102264989): 1-phosphatidylinositol 4,5-bisphosphate phosphodiesterase beta-4 isoform X1 [K05858; EC 3.1.4.11]
* PLCB1 (102273347): 1-phosphatidylinositol 4,5-bisphosphate phosphodiesterase beta-1 isoform X1 [K05858; EC 3.1.4.11]
* PLCB3 (102276260): 1-phosphatidylinositol 4,5-bisphosphate phosphodiesterase beta-3 isoform X1 [K05858; EC 3.1.4.11]
* PLCB2 (102278948): LOW QUALITY PROTEIN: 1-phosphatidylinositol 4,5-bisphosphate phosphodiesterase beta-2 [K05858; EC 3.1.4.11]
* VDAC1 (102266916): non-selective voltage-gated ion channel VDAC1 [K05862]
* 102276673: voltage-dependent anion channel protein 1 [K05862]
* SLC25A5 (102275932): ADP/ATP translocase 2 [K05863]
* SLC25A6 (102280125): ADP/ATP translocase 3 [K05863]
* SLC25A4 (102286445): ADP/ATP translocase 1 [K05863]
* SLC25A31 (102287077): ADP/ATP translocase 4 [K05863]
* PPID (102271597): peptidylprolyl isomerase D [K05864; EC 5.2.1.8]
* ADAM17 (102279111): LOW QUALITY PROTEIN: disintegrin and metalloproteinase domain-containing protein 17 [K06059; EC 3.4.24.86]
* PSENEN (102277652): presenilin enhancer 2 [K06170]
* NCSTN (102274402): nicastrin [K06171]
* APH1B (102268879): gamma-secretase subunit APH-1 [K06172]
* APH1A (102281250): gamma-secretase subunit APH-1 [K06172]
* PPP3R1 (102272271): calcineurin subunit B type 1 [K06268]
* PPP3R2 (102277736): calcineurin subunit B type 2 [K06268]
* ADRM1 (102287800): proteasomal ubiquitin receptor ADRM1 [K06691]
* PSMD9 (102272891): 26S proteasome non-ATPase regulatory subunit 9 [K06693]
* ADAM10 (102285401): ADAM metallopeptidase domain 10 [K06704; EC 3.4.24.81]
* IRS2 (138990232): insulin receptor substrate 2 [K07187]
* MTOR (102281727): serine/threonine-protein kinase mTOR [K07203; EC 2.7.11.1]
* IKBKB (102281443): inhibitor of nuclear factor kappa-B kinase subunit beta [K07209; EC 2.7.11.10]
* IKBKG (102287968): NF-kappa-B essential modulator isoform X1 [K07210]
* TUBAL3 (102269928): tubulin alpha chain-like 3 [K07374]
* TUBA1B (102270684): tubulin alpha-1B chain [K07374]
* 102270959: tubulin alpha-1C chain [K07374]
* 102273697: uncharacterized LOC102273697 [K07374]
* TUBA8 (102280120): tubulin alpha-8 chain [K07374]
* TUBA4A (102280742): tubulin alpha 4a [K07374]
* 102281213: tubulin alpha-1D chain [K07374]
* 138987704: tubulin alpha-1A chain-like [K07374]
* 138987928: tubulin alpha-1A chain [K07374]
* 138991458: tubulin alpha-3 chain [K07374]
* TUBB4B (102269975): tubulin beta 4B class IVb [K07375]
* TUBB4A (102277135): tubulin beta 4A class IVa [K07375]
* 102277577: uncharacterized LOC102277577 [K07375]
* TUBB (102278004): tubulin beta class I [K07375]
* 102279506: tubulin beta [K07375]
* TUBB2A (102281195): tubulin beta-2B chain [K07375]
* TUBB6 (102283188): tubulin beta 6 class V [K07375]
* 102285043: tubulin beta chain [K07375]
* TUBB1 (102287404): tubulin beta 1 class VI [K07375]
* 106701394: tubulin beta-4B chain-like [K07375]
* BACE2 (102272554): beta-site APP-cleaving enzyme 2 [K07747; EC 3.4.23.45]
* KRAS (102286500): GTPase KRas isoform X1 [K07827]
* NRAS (102269203): GTPase NRas [K07828]
* NOX1 (102282195): NADPH oxidase 1 [K08008]
* ULK2 (102268847): serine/threonine-protein kinase ULK2 isoform X1 [K08269; EC 2.7.11.1]
* ATG13 (102270193): autophagy related 13 [K08331]
* PIK3R4 (102271813): phosphoinositide-3-kinase regulatory subunit 4 [K08333; EC 2.7.11.1]
* BECN2 (102266952): beclin 2 [K08334]
* BECN1 (102274484): beclin 1 [K08334]
* HSD17B10 (102284367): hydroxysteroid 17-beta dehydrogenase 10 [K08683; EC 1.1.1.35, 1.1.1.178]
* 102276866: cytochrome c [K08738]
* 102277261: cytochrome c [K08738]
* CYCS (102277620): cytochrome c [K08738]
* 102283393: cytochrome c [K08738]
* 106700494: cytochrome c [K08738]
* ARAF (102285079): serine/threonine-protein kinase A-Raf isoform X2 [K08845; EC 2.7.11.1]
* ERN1 (102275172): serine/threonine-protein kinase/endoribonuclease IRE1 isoform X1 [K08852; EC 2.7.11.1, 3.1.26.-]
* EIF2AK3 (102270759): eukaryotic translation initiation factor 2-alpha kinase 3 [K08860; EC 2.7.11.1]
* 102269709: casein kinase I isoform beta [K08957; EC 2.7.11.1]
* CSNK1A1 (102272853): casein kinase 1 alpha 1 [K08957; EC 2.7.11.1]
* 102283373: casein kinase I isoform beta [K08957; EC 2.7.11.1]
* 102287257: casein kinase I isoform alpha [K08957; EC 2.7.11.1]
* CSNK1E (102286770): casein kinase I isoform epsilon [K08960; EC 2.7.11.1]
* XBP1 (102267259): LOW QUALITY PROTEIN: X-box-binding protein 1 [K09027]
* ATF6 (102274690): cyclic AMP-dependent transcription factor ATF-6 alpha [K09054]
* PPIF (102269922): peptidyl-prolyl cis-trans isomerase F, mitochondrial [K09565; EC 5.2.1.8]
* KIF5A (102282376): kinesin family member 5A [K10396; EC 5.6.1.3]
* KIF5C (102285160): kinesin family member 5C [K10396; EC 5.6.1.3]
* KIF5B (102286740): kinesin family member 5B [K10396; EC 5.6.1.3]
* KLC1 (102270418): kinesin light chain 1 [K10407]
* KLC2 (102272561): kinesin light chain 2 [K10407]
* KLC4 (102284057): kinesin light chain 4 [K10407]
* KLC3 (102288105): kinesin light chain 3 [K10407]
* SEM1 (102268542): 26S proteasome complex subunit SEM1 [K10881]
* SEM1 (102272412): SEM1, 26S proteasome complex subunit [K10881]
* NDUFB11 (102282284): NADH dehydrogenase [ubiquinone] 1 beta subcomplex subunit 11, mitochondrial [K11351]
* NDUFA12 (102281227): NADH dehydrogenase [ubiquinone] 1 alpha subcomplex subunit 12 [K11352]
* 102287792: NADH dehydrogenase [ubiquinone] 1 alpha subcomplex subunit 12 [K11352]
* NDUFA13 (102268230): NADH dehydrogenase [ubiquinone] 1 alpha subcomplex subunit 13 [K11353]
* CDK5R1 (102284508): cyclin dependent kinase 5 regulatory subunit 1 [K11716]
* PTGS2 (102271174): prostaglandin G/H synthase 2 [K11987; EC 1.14.99.1]
* NOS1 (102280537): nitric oxide synthase 1 isoform X2 [K13240; EC 1.14.13.39]
* NOS2 (102265893): nitric oxide synthase, inducible isoform X1 [K13241; EC 1.14.13.39]
* SLC39A3 (102265946): solute carrier family 39 member 3 [K14709]
* SLC39A1 (102281223): solute carrier family 39 member 1 [K14709]
* SLC39A2 (102284991): solute carrier family 39 member 2 [K14709]
* SLC39A4 (102272378): solute carrier family 39 member 4 [K14710]
* SLC39A5 (102276668): solute carrier family 39 member 5 [K14711]
* SLC39A6 (102273091): solute carrier family 39 member 6 [K14712]
* SLC39A7 (102286632): solute carrier family 39 member 7 [K14713]
* SLC39A8 (102287443): solute carrier family 39 member 8 [K14714]
* SLC39A9 (102265745): solute carrier family 39 member 9 [K14715]
* SLC39A10 (102275532): solute carrier family 39 member 10 [K14716]
* SLC39A11 (102275043): zinc transporter ZIP11 [K14717]
* SLC39A11 (102275830): solute carrier family 39 member 11 [K14717]
* SLC39A12 (102284122): solute carrier family 39 member 12 [K14718]
* SLC39A13 (102277024): solute carrier family 39 member 13 [K14719]
* SLC39A14 (102286469): solute carrier family 39 member 14 [K14720]
* VDAC2 (102281314): voltage-dependent anion-selective channel protein 2 [K15040]
* VDAC3 (102280707): voltage-dependent anion-selective channel protein 3 [K15041]
* IRS1 (102284664): insulin receptor substrate 1 [K16172]
* EIF2AK2 (102281444): eukaryotic translation initiation factor 2 alpha kinase 2 [K16195; EC 2.7.11.1]
* 138985564: insulin receptor substrate 3 [K17445]
* IRS4 (102273597): insulin receptor substrate 4 [K17446]
* RB1CC1 (102281518): RB1 inducible coiled-coil 1 [K17589]
* ATG14 (102268738): autophagy related 14 [K17889]
* ATG2A (102272084): autophagy related 2A [K17906]
* ATG2B (102279865): autophagy related 2B [K17906]
* WIPI1 (102277604): WD repeat domain, phosphoinositide interacting 1 [K17908]
* WIPI2 (102285764): WD repeat domain, phosphoinositide interacting 2 [K17908]
* AMBRA1 (102269275): autophagy and beclin 1 regulator 1 [K17985]
* AGER (102266016): advanced glycosylation end-product specific receptor [K19722]
* ATG101 (102264526): autophagy related 101 [K19730]
* RTN4 (102283267): reticulon 4 [K20720]
* RTN3 (102281245): reticulon 3 [K20723]
* MCU (102264532): calcium uniporter protein, mitochondrial [K20858]
* NRBF2 (102272578): nuclear receptor binding factor 2 [K21246]
* ULK1 (102277562): serine/threonine-protein kinase ULK1 isoform X1 [K21357; EC 2.7.11.1]
* 102271132: natural resistance-associated macrophage protein 2 [K21398]
* 102272543: natural resistance-associated macrophage protein 2-like [K21398]
* SLC11A2 (102284658): solute carrier family 11 member 2 [K21398]
* CYBB (102288244): cytochrome b-245 heavy chain [K21421; EC 1.-.-.-]
* NOX4 (102272283): NADPH oxidase 4 [K21423; EC 1.6.3.-]
